DTTP biosynthesis in Slackia isoflavoniconvertens

Class: Pyrimidine metabolism. Proteins placed by automatic annotation (unreviewed entries).

Member: thymidylate synthase (FAD) (EC 2.1.1.148). Genes: thyX (DMP05_02350, A0A3N0IHY5)
  dUMP + (6R)-5,10-methylene-5,6,7,8-tetrahydrofolate + NADPH + H(+) = dTMP + (6S)-5,6,7,8-tetrahydrofolate + NADP(+) [RHEA:29043]
